# Glyoxylate and dicarboxylate metabolism - Ectothiorhodospiraceae bacterium BW-2
KEGG pathway ebx00630
Organism: Ectothiorhodospiraceae bacterium BW-2 (Prokaryotes > Bacteria > other Gammaproteobacteria > unclassified Ectothiorhodospiraceae)
Projected from a reference pathway through KEGG orthologs, so not all of it need apply to this organism.
Only part of this genome's gene assignments is listed here.
Class: Metabolism > Carbohydrate metabolism

[Reactions]
- D-Ribulose 1,5-bisphosphate => 2-Phosphoglycolate + 3-Phospho-D-glycerate. D-Ribulose 1,5-bisphosphate + Oxygen <=> 3-Phospho-D-glycerate + 2-Phosphoglycolate (R03140, EC 4.1.1.39). Catalysed by ribulose-bisphosphate carboxylase large chain: D5085_08945.
- Glycine => Ammonia. Glycine + Tetrahydrofolate + NAD+ <=> 5,10-Methylenetetrahydrofolate + Ammonia + CO2 + NADH + H+ (R01221, EC 1.4.1.27). Catalysed by dihydrolipoyl dehydrogenase: lpdA (D5085_09890); glycine cleavage system T protein (aminomethyltransferase): gcvT (D5085_03440); glycine cleavage system H protein: gcvH (D5085_03435).
- Acetate => Acetyl-CoA. ATP + Acetate + CoA <=> AMP + Diphosphate + Acetyl-CoA (R00235, EC 6.2.1.1). Catalysed by acetyl-CoA synthetase: acs (D5085_17845).
